Type II secretion/Type IV pili in Hwangdonia SCSIO 19198

Genome GCF_032814565.1 (Bacteroidota); 1 of 27 orthologous groups present.

- PilF, Type IV pilus assembly pilotin PilF, contains TPR repeats (COG3063): RNZ46_RS02150 (WP_316983748.1, 541 aa), RNZ46_RS05110 (WP_316984302.1, 381 aa)
Not found in this genome: EpsS (COG6003), FimT (COG4970), GspC (COG3031), GspD (COG1450), GspE (COG2804), GspF (COG1459), GspL (COG4972), GspM (COG3166), GspN (COG6001), GspO (COG1989), GspO (COG2165), GspS (COG6002), ComE (COG4796), PulJ (COG4795), PilO (COG3167), FimV (COG3170), PilA (COG4969), PilE (COG4968), PilJ (COG6004), PilT (COG2805), PilV (COG4967), PilW (COG4966), PilX (COG4726), PilY1 (COG3419), PilX2 (COG6006), PilY2 (COG6005)
